Organism: Beutenbergia cavernae DSM 12333. Proteins placed by automatic annotation (unreviewed entries).

Sub-pathway: acetyl-CoA from acetate
Step 1 of 2: acetate kinase (EC 2.7.2.1). Genes: ackA (Bcav_3049, C5BZW3)
  acetate + ATP = acetyl phosphate + ADP [RHEA:11352]
Step 2 of 2: phosphate acetyltransferase (EC 2.3.1.8). Genes: Bcav_3048 (C5BZW2)
  acetyl-CoA + phosphate = acetyl phosphate + CoA [RHEA:19521]

Pathway: acetyl-CoA biosynthesis (metabolic intermediate biosynthesis) in Beutenbergia cavernae DSM 12333.
